# Nucleotide excision repair - Arthrobacter alpinus A3
KEGG pathway arw03420
Organism: Arthrobacter alpinus A3 (Prokaryotes > Bacteria > Actinomycetota > Arthrobacter)
Projected from a reference pathway through KEGG orthologs, so not all of it need apply to this organism.
Class: Genetic Information Processing > Replication and repair

Nucleotide excision repair (NER) is a mechanism to recognize and repair bulky DNA damage caused by compounds, environmental carcinogens, and exposure to UV-light. In humans hereditary defects in the NER pathway are linked to at least three diseases: xeroderma pigmentosum (XP), Cockayne syndrome (CS), and trichothiodystrophy (TTD). The repair of damaged DNA involves at least 30 polypeptides within two different sub-pathways of NER known as transcription-coupled repair (TCR-NER) and global genome repair (GGR-NER). TCR refers to the expedited repair of lesions located in the actively transcribed strand of genes by RNA polymerase II (RNAP II). In GGR-NER the first step of damage recognition involves XPC-hHR23B complex together with XPE complex (in prokaryotes, uvrAB complex). The following steps of GGR-NER and TCR-NER are similar.

## Genes
* MB46_02700: transcription-repair coupling factor [K03723; EC 5.6.2.4]
* MB46_05020: ABC-ATPase UvrA [K03701]
* MB46_07255: ABC transporter [K03701]
* MB46_04970: excinuclease ABC subunit B [K03702]
* MB46_05035: excinuclease ABC subunit C [K03703]
* MB46_01070: ATP-dependent DNA helicase PcrA [K03657; EC 5.6.2.4]
* MB46_11970: ATP-dependent DNA helicase [K03657; EC 5.6.2.4]
* MB46_11985: DNA helicase UvrD [K03657; EC 5.6.2.4]
* MB46_04940: DNA polymerase I [K02335; EC 2.7.7.7]
* MB46_02970: DNA ligase (NAD(+)) LigA [K01972; EC 6.5.1.2]
* MB46_00955: helicase [K10843; EC 5.6.2.4]
